# Propanoate metabolism - Gordonia abscondita MP11Mi
KEGG pathway gabs00640
Organism: Gordonia abscondita MP11Mi
The steps and any description are KEGG's general ones. This genome's genes are matched to them by orthology.
Only part of this genome's gene assignments is listed here.
Class: Metabolism > Carbohydrate metabolism

## Reactions
* Propenoyl-CoA <=> 3-Hydroxypropionyl-CoA. 3-Hydroxypropionyl-CoA <=> Propenoyl-CoA + H2O (R03045, EC 4.2.1.17). Catalysed by 3-hydroxyacyl-CoA dehydrogenase / enoyl-CoA hydratase / 3-hydroxybutyryl-CoA epimerase: fadJ_2 (MP11Mi_11090).
* 3-Oxopropanoate => Acetyl-CoA. 3-Oxopropanoate + CoA + NAD+ <=> Acetyl-CoA + CO2 + NADH + H+ (R00705, EC 1.2.1.18, 1.2.1.27). Catalysed by malonate-semialdehyde dehydrogenase (acetylating) / methylmalonate-semialdehyde dehydrogenase: bauC (MP11Mi_12130).
* 3-Oxopropanoate => Acetyl-CoA. 3-Oxopropanoate + CoA + NADP+ <=> Acetyl-CoA + CO2 + NADPH + H+ (R00706, EC 1.2.1.18). Catalysed by malonate-semialdehyde dehydrogenase (acetylating) / methylmalonate-semialdehyde dehydrogenase: bauC.
* Propanoyl-CoA => (S)-Methylmalonyl-CoA. ATP + Propanoyl-CoA + HCO3- <=> ADP + Orthophosphate + (S)-Methylmalonyl-CoA (R01859, EC 6.4.1.3). Catalysed by acetyl-CoA/propionyl-CoA carboxylase carboxyl transferase subunit: accD6 (MP11Mi_27550); propionyl-CoA/long-chain acyl-CoA carboxylase carboxyl transferase subunit: accD5_1 (MP11Mi_02400).
* (R)-Methylmalonyl-CoA <=> Succinyl-CoA (R00833, EC 5.4.99.2). Catalysed by methylmalonyl-CoA mutase: mutB (MP11Mi_32380).
* (2S,3R)-3-Hydroxybutane-1,2,3-tricarboxylate <=> Succinate. (2S,3R)-3-Hydroxybutane-1,2,3-tricarboxylate <=> Pyruvate + Succinate (R00409, EC 4.1.3.30). Catalysed by isocitrate/methylisocitrate lyase: aceA (MP11Mi_18440); methylisocitrate lyase: mmgF (MP11Mi_02570).
* Propanoyl-CoA <=> Propionyladenylate. Propionyladenylate + CoA <=> AMP + Propanoyl-CoA (R00926, EC 6.2.1.1, 6.2.1.17). Catalysed by acetyl-CoA synthetase: acsA_2 (MP11Mi_16930), acsA_5 (MP11Mi_30180); propionyl-CoA synthetase: acsA_3 (MP11Mi_22950).
* Propionyladenylate <=> Propanoate. ATP + Propanoate <=> Diphosphate + Propionyladenylate (R01354, EC 6.2.1.1, 6.2.1.17). Catalysed by acetyl-CoA synthetase: acsA_2, acsA_5; propionyl-CoA synthetase: acsA_3.
* Enzyme N6-(dihydrolipoyl)lysine => Enzyme N6-(lipoyl)lysine. Enzyme N6-(dihydrolipoyl)lysine + NAD+ <=> Enzyme N6-(lipoyl)lysine + NADH + H+ (R07618, EC 1.8.1.4). Catalysed by dihydrolipoyl dehydrogenase: lpdC (MP11Mi_18330).
* beta-Alanine <=> 3-Oxopropanoate. beta-Alanine + 2-Oxoglutarate <=> 3-Oxopropanoate + L-Glutamate (R00908, EC 2.6.1.19). Catalysed by 4-aminobutyrate aminotransferase: davT (MP11Mi_09980).
* Acetyl-CoA => Malonyl-CoA. ATP + Acetyl-CoA + HCO3- <=> ADP + Orthophosphate + Malonyl-CoA (R00742, EC 6.4.1.2). Catalysed by acetyl-CoA/propionyl-CoA carboxylase carboxyl transferase subunit: accD6.
* (S)-Methylmalonate semialdehyde => Propanoyl-CoA. (S)-Methylmalonate semialdehyde + CoA + NAD+ <=> Propanoyl-CoA + CO2 + NADH + H+ (R00935, EC 1.2.1.27). Catalysed by malonate-semialdehyde dehydrogenase (acetylating) / methylmalonate-semialdehyde dehydrogenase: bauC.
* Succinate <=> Succinyl-CoA. ATP + Succinate + CoA <=> ADP + Orthophosphate + Succinyl-CoA (R00405, EC 6.2.1.5). Catalysed by succinyl-CoA synthetase alpha subunit: sucD (MP11Mi_21090); succinyl-CoA synthetase beta subunit: sucC (MP11Mi_21080).
